MSL3B: predicted functional interactions
Reactome functional interaction network. Organism: Homo sapiens.

- MSL3B has a predicted functional interaction (classifier score) with KAT8 (0.96), MSL1 (0.94).